A KEGG organism pathway
Organism: Christiangramia forsetii (Prokaryotes > Bacteria > Bacteroidota > Christiangramia)
Projected from a reference pathway through KEGG orthologs, so not all of it need apply to this organism.

[Reactions]
L-Tyrosine => L-Tyrosyl-tRNA(Tyr). ATP + L-Tyrosine + tRNA(Tyr) <=> AMP + Diphosphate + L-Tyrosyl-tRNA(Tyr) (R02918, EC 6.1.1.1). Catalysed by tyrosyl-tRNA synthetase: tyrS (GFO_0112).
L-Alanine => L-Alanyl-tRNA. ATP + L-Alanine + tRNA(Ala) <=> AMP + Diphosphate + L-Alanyl-tRNA (R03038, EC 6.1.1.7). Catalysed by alanyl-tRNA synthetase: alaS (GFO_0230).
L-Arginine => L-Arginyl-tRNA(Arg). ATP + L-Arginine + tRNA(Arg) <=> AMP + Diphosphate + L-Arginyl-tRNA(Arg) (R03646, EC 6.1.1.19). Catalysed by arginyl-tRNA synthetase: argS (GFO_2798).
L-Asparagine => L-Asparaginyl-tRNA(Asn). ATP + L-Asparagine + tRNA(Asn) <=> AMP + Diphosphate + L-Asparaginyl-tRNA(Asn) (R03648, EC 6.1.1.22). Catalysed by asparaginyl-tRNA synthetase: asnS (GFO_0096).
L-Cysteine => L-Cysteinyl-tRNA(Cys). ATP + L-Cysteine + tRNA(Cys) <=> AMP + Diphosphate + L-Cysteinyl-tRNA(Cys) (R03650, EC 6.1.1.16). Catalysed by cysteinyl-tRNA synthetase: cysS (GFO_2741).
L-Glutamine => Glutaminyl-tRNA. ATP + L-Glutamine + tRNA(Gln) <=> AMP + Diphosphate + Glutaminyl-tRNA (R03652, EC 6.1.1.18). Catalysed by glutaminyl-tRNA synthetase: glnS (GFO_3307).
Glycine => Glycyl-tRNA(Gly). ATP + Glycine + tRNA(Gly) <=> AMP + Diphosphate + Glycyl-tRNA(Gly) (R03654, EC 6.1.1.14). Catalysed by glycyl-tRNA synthetase: glyS (GFO_3534).
L-Histidine => L-Histidyl-tRNA(His). ATP + L-Histidine + tRNA(His) <=> AMP + Diphosphate + L-Histidyl-tRNA(His) (R03655, EC 6.1.1.21). Catalysed by histidyl-tRNA synthetase: hisS (GFO_1113).
L-Isoleucine => L-Isoleucyl-tRNA(Ile). ATP + L-Isoleucine + tRNA(Ile) <=> AMP + Diphosphate + L-Isoleucyl-tRNA(Ile) (R03656, EC 6.1.1.5). Catalysed by isoleucyl-tRNA synthetase: ileS (GFO_3183).
L-Leucine => L-Leucyl-tRNA. ATP + L-Leucine + tRNA(Leu) <=> AMP + Diphosphate + L-Leucyl-tRNA (R03657, EC 6.1.1.4). Catalysed by leucyl-tRNA synthetase: leuS (GFO_3032).
L-Lysine => L-Lysyl-tRNA. ATP + L-Lysine + tRNA(Lys) <=> AMP + Diphosphate + L-Lysyl-tRNA (R03658, EC 6.1.1.6). Catalysed by lysyl-tRNA synthetase, class II: lysS (GFO_2926).
L-Methionine => L-Methionyl-tRNA. ATP + L-Methionine + tRNA(Met) <=> AMP + Diphosphate + L-Methionyl-tRNA (R03659, EC 6.1.1.10). Catalysed by methionyl-tRNA synthetase: metG (GFO_3100).
L-Methionyl-tRNA + 10-Formyltetrahydrofolate <=> Tetrahydrofolate + N-Formylmethionyl-tRNA (R03940, EC 2.1.2.9). Catalysed by methionyl-tRNA formyltransferase: fmt (GFO_1444), fmt (GFO_2018).
L-Phenylalanine => L-Phenylalanyl-tRNA(Phe). ATP + L-Phenylalanine + tRNA(Phe) <=> AMP + Diphosphate + L-Phenylalanyl-tRNA(Phe) (R03660, EC 6.1.1.20). Catalysed by phenylalanyl-tRNA synthetase alpha chain: pheS (GFO_3424); phenylalanyl-tRNA synthetase beta chain: pheT (GFO_2333).
L-Proline => L-Prolyl-tRNA(Pro). ATP + L-Proline + tRNA(Pro) <=> AMP + Diphosphate + L-Prolyl-tRNA(Pro) (R03661, EC 6.1.1.15). Catalysed by prolyl-tRNA synthetase: proS (GFO_2734).
L-Serine => L-Seryl-tRNA(Ser). ATP + L-Serine + tRNA(Ser) <=> AMP + Diphosphate + L-Seryl-tRNA(Ser) (R03662, EC 6.1.1.11). Catalysed by seryl-tRNA synthetase: serS (GFO_3506).
L-Threonine => L-Threonyl-tRNA(Thr). ATP + L-Threonine + tRNA(Thr) <=> AMP + Diphosphate + L-Threonyl-tRNA(Thr) (R03663, EC 6.1.1.3). Catalysed by threonyl-tRNA synthetase: thrS (GFO_0605).
L-Tryptophan => L-Tryptophanyl-tRNA(Trp). ATP + L-Tryptophan + tRNA(Trp) <=> AMP + Diphosphate + L-Tryptophanyl-tRNA(Trp) (R03664, EC 6.1.1.2). Catalysed by tryptophanyl-tRNA synthetase: trpS (GFO_3251).
L-Valine => L-Valyl-tRNA(Val). ATP + L-Valine + tRNA(Val) <=> AMP + Diphosphate + L-Valyl-tRNA(Val) (R03665, EC 6.1.1.9). Catalysed by valyl-tRNA synthetase: valS (GFO_2933).
L-Aspartate => L-Aspartyl-tRNA(Asp). tRNA(Asp) + L-Aspartate + ATP <=> L-Aspartyl-tRNA(Asp) + Diphosphate + AMP (R05577, EC 6.1.1.12). Catalysed by aspartyl-tRNA synthetase: aspS (GFO_3090).
L-Glutamate => L-Glutamyl-tRNA(Glu). tRNA(Glu) + L-Glutamate + ATP <=> L-Glutamyl-tRNA(Glu) + Diphosphate + AMP (R05578, EC 6.1.1.17). Catalysed by glutamyl-tRNA synthetase: gltX (GFO_3302).
L-Serine => L-Seryl-tRNA(Sec). ATP + L-Serine + tRNA(Sec) <=> AMP + Diphosphate + L-Seryl-tRNA(Sec) (R08218, EC 6.1.1.11). Catalysed by seryl-tRNA synthetase: serS.

[Other genes on the map]
GFO_0609: tRNA-Ala [K14218]
GFO_1897: tRNA-Ala [K14218]
GFO_2913: tRNA-Ala [K14218]
GFO_3371: tRNA-Ala [K14218]
GFO_0372: tRNA-Arg [K14219]
GFO_0435: tRNA-Arg [K14219]
GFO_1696: tRNA-Arg [K14219]
GFO_3454: tRNA-Arg [K14219]
GFO_3194: tRNA-Asn [K14220]
GFO_3024: tRNA-Asp [K14221]
GFO_3310: tRNA-Cys [K14222]
GFO_0147: tRNA-Gln [K14223]
GFO_2732: tRNA-Glu [K14224]
GFO_2733: tRNA-Glu [K14224]
GFO_0255: tRNA-Gly [K14225]
GFO_0420: tRNA-Gly [K14225]
GFO_2381: tRNA-Gly [K14225]
GFO_0763: tRNA-His [K14226]
GFO_0608: tRNA-Ile [K14227]
GFO_1898: tRNA-Ile [K14227]
GFO_2914: tRNA-Ile [K14227]
GFO_0055: tRNA-Leu [K14228]
GFO_0256: tRNA-Leu [K14228]
GFO_2410: tRNA-Leu [K14228]
GFO_3487: tRNA-Leu [K14228]
GFO_2408: tRNA-Lys [K14229]
GFO_2409: tRNA-Lys [K14229]
GFO_1439: tRNA-Met [K14230]
GFO_3004: tRNA-Met [K14230]
GFO_3336: tRNA-Met [K14230]
GFO_2982: tRNA-Phe [K14231]
GFO_0815: tRNA-Pro [K14232]
GFO_0841: tRNA-Pro [K14232]
GFO_1671: tRNA-Pro [K14232]
GFO_0087: tRNA-Ser [K14233]
GFO_0670: tRNA-Ser [K14233]
GFO_1670: tRNA-Ser [K14233]
GFO_2359: tRNA-Thr [K14234]
GFO_2379: tRNA-Thr [K14234]
GFO_2384: tRNA-Thr [K14234]
GFO_2377: tRNA-Trp [K14235]
GFO_2383: tRNA-Tyr [K14236]
GFO_2895: tRNA-Val [K14237]
GFO_2897: tRNA-Val [K14237]

This pathway is Aminoacyl-tRNA biosynthesis - Christiangramia forsetii.
KEGG pathway gfo00970
Class: Genetic Information Processing > Translation
